MapMan bin: External stimuli response > toxic compounds
Species: Daucus carota
Database: MapMan bin assignment (PLAZA 5.0)
Identifier: 26.7
Parent bin: External stimuli response
Child terms with annotated genes: External stimuli response > toxic compounds > heavy metal (10); External stimuli response > toxic compounds > arsenic (11)

External stimuli response > toxic compounds > heavy metal (10):
DCAR_019551 DCAR_026620 DCAR_020986 DCAR_019552 DCAR_005972 DCAR_013104 DCAR_005336 DCAR_018908 DCAR_026621 DCAR_014852

External stimuli response > toxic compounds > arsenic (11):
- DCAR_004808
- DCAR_004810
- DCAR_007856
- DCAR_011532
- DCAR_012564
- DCAR_016597
- DCAR_016598
- DCAR_017669
- DCAR_017719
- DCAR_018501
- DCAR_019151
